Pentose and glucuronate interconversions in Faecalibacterium longum CLA-AA-H243
Subsystem of 2881271.3 (emmamglass/ProbioticsAndWomensHealth), a genome-scale metabolic model of Faecalibacterium longum CLA-AA-H243. It holds 13 reactions and 15 genes.
The model file names no subsystems; reactions are grouped by the subsystem or pathway that their identifiers have in BiGG, VMH, KEGG or MetaCyc, so a group may be only a fragment of its pathway.
The model names genes by KEGG entries, such as fpra:CG447_12615. These are probably homologs, not this organism's own genes.

reaction | equation | compartment | EC | gene rule | PMID
rxn03043_c: 5-Dehydro-4-deoxy-D-glucuronate ketol-isomerase | 5-Dehydro-4-deoxy-D-glucuronate <=> 2,5-Diketo-3-deoxy-D-gluconate | cytosol | 5.3.1.17 | fpra:CG447_12615 | -
rxn01124_c: 2-Dehydro-3-deoxy-D-gluconate:NAD+ 5-oxidoreductase | NAD + 2-keto-3-deoxygluconate <=> 2,5-Diketo-3-deoxy-D-gluconate + NADH + H+ | cytosol | 1.1.1.125, 1.1.1.127 | swa:A284_11480 or cate:C2869_03890 or saga:M5M_08075 | -
rxn01122_c: D-Altronate Hydro-Lyase (2-Dehydro-3-Deoxy-D-Gluconate-Forming) | D-Altronate => H2O + 2-keto-3-deoxygluconate | cytosol | 4.2.1.7 | fpr:FP2_23350 | -
rxn38117_c: GALU | UTP + Glucose-1-phosphate <=> PPi + UDP-glucose | cytosol | 2.7.7.9 | fpr:FP2_05100 | -
rxn15213_c: D-glucuronate aldose-ketose-isomerase | beta-D-Glucuronic acid <=> D-Fructuronate | cytosol | 5.3.1.12 | fpr:FP2_23370 | -
rxn01775_c: D-Mannonate:NAD+ 5-oxidoreductase | D-Mannonate + NAD <=> NADH + H+ + D-Fructuronate | cytosol | 1.1.1.57 | fpr:FP2_24750 | -
rxn15293_c: D-Galacturonate aldose-ketose-isomerase | galacturonate <=> D-Tagaturonate | cytosol | 5.3.1.12 | fpr:FP2_23370 | -
rxn01857_c: D-Altronate:NAD+ 3-oxidoreductase | NAD + D-Altronate <=> NADH + H+ + D-Tagaturonate | cytosol | 1.1.1.58 | sbu:SpiBuddy_3010 or fpr:FP2_23360 | -
rxn01306_c: 2-Dehydro-3-Deoxy-D-Pentonate Glycolaldehyde-Lyase (Pyruvate-Forming) | 2-Dehydro-3-deoxy-D-xylonate <=> Pyruvate + Glycolaldehyde | cytosol | 4.1.2.28 | lrs:PX52LOC_00995 | -
rxn33862_c: Ribulose Phosphate 3 Epimerase | L-ribulose-5-phosphate <=> L-Xylulose 5-phosphate | cytosol | 5.-.-.-, 5.1.3.1, 5.1.3.22 | css:Cst_c09460 | -
rxn15188_c: D-xylose:NADP+ 1-oxidoreductase | beta-D-Xylose + NADP <=> NADPH + H+ + D-Xylonolactone | cytosol | 1.1.1.179 | ppeo:ABE82_04575 | -
rxn01751_c: D-Xylonolactone lactonohydrolase | D-Xylonolactone + H2O <=> D-Xylonate + H+ | cytosol | 3.1.1.68 | azt:TSH58p_21365 | -
rxn03885_c: D-mannonate hydro-lyase | D-Mannonate => H2O + 2-keto-3-deoxygluconate | cytosol | 4.2.1.8 | fpr:FP2_24760 | -